MapMan bin: Protein modification > targeting peptide maturation > mitochondrion > preprotein processing peptidase (ATP23)
Species: Punica granatum
Database: MapMan bin assignment (PLAZA 5.0)
Identifier: 18.11.2.5
Parent bin: Protein modification > targeting peptide maturation > mitochondrion

Genes assigned to this bin (1):
- PGR142G0179
